Organism: Nitratireductor pacificus pht-3B. Proteins placed by automatic annotation (unreviewed entries).

Member: D-alanine--D-alanine ligase (EC 6.3.2.4). Genes: ddl (NA2_00475, K2MTT4)
  2 D-alanine + ATP = D-alanyl-D-alanine + ADP + phosphate + H(+) [RHEA:11224]
Member: UDP-N-acetylmuramate dehydrogenase (EC 1.3.1.98). Genes: murB (NA2_00470, K2MFA1)
  UDP-N-acetyl-alpha-D-muramate + NADP(+) = UDP-N-acetyl-3-O-(1-carboxyvinyl)-alpha-D-glucosamine + NADPH + H(+) [RHEA:12248]
Member: glutamate racemase (EC 5.1.1.3). Genes: murI (NA2_07407, K2MQU9)
  L-glutamate = D-glutamate [RHEA:12813]
Member: UDP-N-acetylmuramoyl-L-alanine--D-glutamate ligase (EC 6.3.2.9). Genes: murD (NA2_00450, K2MTT1)
  UDP-N-acetyl-alpha-D-muramoyl-L-alanine + D-glutamate + ATP = UDP-N-acetyl-alpha-D-muramoyl-L-alanyl-D-glutamate + ADP + phosphate + H(+) [RHEA:16429]
Member: UDP-N-acetylglucosamine 1-carboxyvinyltransferase (EC 2.5.1.7). Genes: murA (NA2_02454, K2LS82), murA (NA2_04316, K2MGZ8)
  phosphoenolpyruvate + UDP-N-acetyl-alpha-D-glucosamine = UDP-N-acetyl-3-O-(1-carboxyvinyl)-alpha-D-glucosamine + phosphate [RHEA:18681]
Member: UDP-N-acetylmuramate--L-alanine ligase (EC 6.3.2.8). Genes: murC (NA2_00465, K2MJC1)
  UDP-N-acetyl-alpha-D-muramate + L-alanine + ATP = UDP-N-acetyl-alpha-D-muramoyl-L-alanine + ADP + phosphate + H(+) [RHEA:23372]
Member: UDP-N-acetylmuramoyl-L-alanyl-D-glutamate--2,6-diaminopimelate ligase (EC 6.3.2.13). Genes: murE (NA2_00435, K2LSQ9)
  UDP-N-acetyl-alpha-D-muramoyl-L-alanyl-D-glutamate + meso-2,6-diaminopimelate + ATP = UDP-N-acetyl-alpha-D-muramoyl-L-alanyl-gamma-D-glutamyl-meso-2,6-diaminopimelate + ADP + phosphate + H(+) [RHEA:23676]
Member: peptidoglycan glycosyltransferase (EC 2.4.99.28). Genes: NA2_18645 (K2M589), mtgA (NA2_10863, K2M9Z4), NA2_11395 (K2MDC3), NA2_04191 (K2MGX7), NA2_05583 (K2MR07)
  [GlcNAc-(1->4)-Mur2Ac(oyl-L-Ala-gamma-D-Glu-L-Lys-D-Ala-D-Ala)](n)-di-trans,octa-cis-undecaprenyl diphosphate + beta-D-GlcNAc-(1->4)-Mur2Ac(oyl-L-Ala-gamma-D-Glu-L-Lys-D-Ala-D-Ala)-di-trans,octa-cis-undecaprenyl diphosphate = [GlcNAc-(1->4)-Mur2Ac(oyl-L-Ala-gamma-D-Glu-L-Lys-D-Ala-D-Ala)](n+1)-di-trans,octa-cis-undecaprenyl diphosphate + di-trans,octa-cis-undecaprenyl diphosphate + H(+) [RHEA:23708]
Member: UDP-N-acetylmuramoyl-tripeptide--D-alanyl-D-alanine ligase (EC 6.3.2.10). Genes: murF (NA2_00440, K2MJB6)
  D-alanyl-D-alanine + UDP-N-acetyl-alpha-D-muramoyl-L-alanyl-gamma-D-glutamyl-meso-2,6-diaminopimelate + ATP = UDP-N-acetyl-alpha-D-muramoyl-L-alanyl-gamma-D-glutamyl-meso-2,6-diaminopimeloyl-D-alanyl-D-alanine + ADP + phosphate + H(+) [RHEA:28374]
Member: phospho-N-acetylmuramoyl-pentapeptide-transferase (EC 2.7.8.13). Genes: mraY (NA2_00445, K2MF96)
  UDP-N-acetyl-alpha-D-muramoyl-L-alanyl-gamma-D-glutamyl-meso-2,6-diaminopimeloyl-D-alanyl-D-alanine + di-trans,octa-cis-undecaprenyl phosphate = di-trans,octa-cis-undecaprenyl diphospho-N-acetyl-alpha-D-muramoyl-L-alanyl-D-glutamyl-meso-2,6-diaminopimeloyl-D-alanyl-D-alanine + UMP [RHEA:28386]
Member: undecaprenyldiphospho-muramoylpentapeptide beta-N-acetylglucosaminyltransferase (EC 2.4.1.227). Genes: murG (NA2_00460, K2LSR3)
  di-trans,octa-cis-undecaprenyl diphospho-N-acetyl-alpha-D-muramoyl-L-alanyl-D-glutamyl-meso-2,6-diaminopimeloyl-D-alanyl-D-alanine + UDP-N-acetyl-alpha-D-glucosamine = di-trans,octa-cis-undecaprenyl diphospho-[N-acetyl-alpha-D-glucosaminyl-(1->4)]-N-acetyl-alpha-D-muramoyl-L-alanyl-D-glutamyl-meso-2,6-diaminopimeloyl-D-alanyl-D-alanine + UDP + H(+) [RHEA:31227]
Other members. Genes: NA2_19211 (K2LHG6), NA2_17826 (K2LID8), NA2_15699 (K2LJJ1), NA2_13170 (K2LKR6), NA2_05718 (K2LQ09), murJ (NA2_04796, K2LQQ5), NA2_04821 (K2LQR3), NA2_18230 (K2M5C6), NA2_16587 (K2M9M1), NA2_10023 (K2MAD1), NA2_01225 (K2MU70), NA2_07137 (K2N6A1), NA2_03377 (K2N831), NA2_02649 (K2N975)

Pathway: peptidoglycan biosynthesis (cell wall biogenesis) in Nitratireductor pacificus pht-3B.
